Fe-Mo cofactor biosynthesis in Rhodopila globiformis

Class: Cofactor biosynthesis. Proteins placed by automatic annotation (unreviewed entries).

Other members. Genes: CCS01_07640 (A0A2S6NK47), CCS01_07645 (A0A2S6NK77), CCS01_07385 (A0A2S6NKE0), CCS01_07380 (A0A2S6NKJ4), CCS01_07430 (A0A2S6NKK3)
